A KEGG organism pathway
Organism: Taurinivorans muris (Prokaryotes > Bacteria > Thermodesulfobacteriota > Taurinivorans)
Genes are placed on KEGG's reference pathway by orthology. The organism may not use every step.

Reactions
* L-Aspartate => 4-Phospho-L-aspartate. ATP + L-Aspartate <=> ADP + 4-Phospho-L-aspartate (R00480, EC 2.7.2.4). Catalysed by aspartate kinase: JBF11_07860.
* Pyruvate + L-Aspartate 4-semialdehyde => (2S,4S)-4-Hydroxy-2,3,4,5-tetrahydrodipicolinate. L-Aspartate 4-semialdehyde + Pyruvate <=> (2S,4S)-4-Hydroxy-2,3,4,5-tetrahydrodipicolinate + H2O (R10147, EC 4.3.3.7). Catalysed by 4-hydroxy-tetrahydrodipicolinate synthase: JBF11_08100.
* (2S,4S)-4-Hydroxy-2,3,4,5-tetrahydrodipicolinate => 2,3,4,5-Tetrahydrodipicolinate. 2,3,4,5-Tetrahydrodipicolinate + NAD+ + H2O <=> (2S,4S)-4-Hydroxy-2,3,4,5-tetrahydrodipicolinate + NADH + H+ (R04198, EC 1.17.1.8). Catalysed by 4-hydroxy-tetrahydrodipicolinate reductase: JBF11_00025.
* (2S,4S)-4-Hydroxy-2,3,4,5-tetrahydrodipicolinate => 2,3,4,5-Tetrahydrodipicolinate. 2,3,4,5-Tetrahydrodipicolinate + NADP+ + H2O <=> (2S,4S)-4-Hydroxy-2,3,4,5-tetrahydrodipicolinate + NADPH + H+ (R04199, EC 1.17.1.8). Catalysed by 4-hydroxy-tetrahydrodipicolinate reductase: JBF11_00025.

Other genes on the map
* JBF11_06340: aspartate-semialdehyde dehydrogenase [K00133; EC 1.2.1.11]

Name of this pathway: Monobactam biosynthesis - Taurinivorans muris
KEGG pathway tmur00261
Class: Metabolism > Biosynthesis of other secondary metabolites

Monobactams are beta-lactam antibiotics containing a monocyclic beta-lactam nucleus, which is structurally different from penicillin and cephalosporin core structures with another fused ring. This diagram shows biosynthesis of nocardicin A, a naturally occurring monobactam, via the pentapeptide formed by condensation of L-4-hydroxyphenylglycine (L-pHPG), L-arginine and L-serine. Other naturally occurring monobactams are also shown but the biosynthetic pathway is not yet fully characterized. Sulfazecin and other 3-aminomonobactamic acid derivatives are derived from serine or threonine, and tabtoxinine-beta-lactam is a phytotoxin. Aztreonam, a synthetic monobactam originally isolated as SQ 26,180 from Chromobacterium violaceum, is the first clinically used monobactam.
